Organism: Niveibacterium umoris. Proteins placed by automatic annotation (unreviewed entries).

Sub-pathway: UDP-N-acetyl-alpha-D-glucosamine from N-acetyl-alpha-D-glucosamine 1-phosphate
Step 1 of 1: UDP-N-acetylglucosamine diphosphorylase (EC 2.7.7.23); glucosamine-1-phosphate N-acetyltransferase (EC 2.3.1.157). Genes: glmU (GGR36_002502, A0A840BQR7)
  N-acetyl-alpha-D-glucosamine 1-phosphate + UTP + H(+) = UDP-N-acetyl-alpha-D-glucosamine + diphosphate [RHEA:13509]
  alpha-D-glucosamine 1-phosphate + acetyl-CoA = N-acetyl-alpha-D-glucosamine 1-phosphate + CoA + H(+) [RHEA:13725]

Pathway: UDP-N-acetyl-alpha-D-glucosamine biosynthesis (nucleotide-sugar biosynthesis) in Niveibacterium umoris.
